Organism: Arabidopsis thaliana
Source: MapMan bin assignment (MapMan store resource 532)

Genes assigned to this bin (1):
- EMB976 (Tetratricopeptide repeat (TPR)-like superfamily protein)

MapMan bin: RNA processing > organelle machinery > pre-RNA splicing > plastidial RNA splicing > splicing factor (PDM4)
Identifier: 16.6.1.1.22
Parent bin: RNA processing > organelle machinery > pre-RNA splicing > plastidial RNA splicing
